AGORA2 Clostridium mediterraneense Marseille P2434: Tyrosine metabolism
Organism: Clostridium mediterraneense Marseille P2434
3 reactions and 5 genes.

1. prephenate dehydrogenase (PPND), EC 1.3.1.12
   NAD+ + Prephenate => 3-(4-hydroxyphenyl)pyruvate + CO2 + NADH  (cytosol)
   Genes: BN8917_RS11890 or BN8917_RS11920

2. Tyrosine Transaminase (TYRTA), EC 2.6.1.1, 2.6.1.5, 2.6.1.57, 2.6.1.9
   2-Oxoglutarate + L-tyrosine <=> 3-(4-hydroxyphenyl)pyruvate + L-glutamate  (cytosol)
   Genes: BN8917_RS08700 or BN8917_RS07340 or BN8917_RS10370

3. PrephenateNADP+ oxidoreductase(decarboxylating) (PPND2), EC 1.3.1.13
   NADP+ + Prephenate => 3-(4-hydroxyphenyl)pyruvate + CO2 + NADPH  (cytosol)
   Genes: BN8917_RS11890

Genes: BN8917_RS11890, BN8917_RS11920, BN8917_RS08700, BN8917_RS07340, BN8917_RS10370